A KEGG organism pathway
Organism: Catenibacterium mitsuokai (Prokaryotes > Bacteria > other Bacillota > Catenibacterium)
Projected from a reference pathway through KEGG orthologs, so not all of it need apply to this organism.

Reaction sequence 1 (genes listed for only part of it)
(1) Phosphoenolpyruvate + D-Erythrose 4-phosphate => 2-Dehydro-3-deoxy-D-arabino-heptonate 7-phosphate. Phosphoenolpyruvate + D-Erythrose 4-phosphate + H2O <=> 2-Dehydro-3-deoxy-D-arabino-heptonate 7-phosphate + Orthophosphate (R01826, EC 2.5.1.54). Catalysed by 3-deoxy-7-phosphoheptulonate synthase: aroF (NQ499_09520), aroF (NQ499_10015).
(2) 2-Dehydro-3-deoxy-D-arabino-heptonate 7-phosphate => 3-Dehydroquinate. 2-Dehydro-3-deoxy-D-arabino-heptonate 7-phosphate <=> 3-Dehydroquinate + Orthophosphate (R03083, EC 4.2.3.4). Catalysed by 3-dehydroquinate synthase: aroB (NQ499_10010).
(3) 3-Dehydroquinate <=> 3-Dehydroshikimate. 3-Dehydroquinate <=> 3-Dehydroshikimate + H2O (R03084, EC 4.2.1.10). Catalysed by 3-dehydroquinate dehydratase I: aroD (NQ499_11455).
(4) 3-Dehydroshikimate <=> Shikimate. Reaction R02413. No gene is listed for this step.
(5) Shikimate => Shikimate 3-phosphate. ATP + Shikimate <=> ADP + Shikimate 3-phosphate (R02412, EC 2.7.1.71). Catalysed by shikimate kinase: NQ499_09990.
(6) Shikimate 3-phosphate <=> 5-O-(1-Carboxyvinyl)-3-phosphoshikimate. Phosphoenolpyruvate + Shikimate 3-phosphate <=> Orthophosphate + 5-O-(1-Carboxyvinyl)-3-phosphoshikimate (R03460, EC 2.5.1.19). Catalysed by 3-phosphoshikimate 1-carboxyvinyltransferase: aroA (NQ499_10005).
(7) 5-O-(1-Carboxyvinyl)-3-phosphoshikimate => Chorismate. 5-O-(1-Carboxyvinyl)-3-phosphoshikimate <=> Chorismate + Orthophosphate (R01714, EC 4.2.3.5). Catalysed by chorismate synthase: aroC (NQ499_10000).

Reaction sequence 2
(1) Chorismate <=> Prephenate (R01715, EC 5.4.99.5). Catalysed by chorismate mutase / prephenate dehydratase: NQ499_09995.
(2) Prephenate <=> 3-(4-Hydroxyphenyl)pyruvate. Prephenate + NAD+ <=> 3-(4-Hydroxyphenyl)pyruvate + CO2 + NADH + H+ (R01728, EC 1.3.1.12). Catalysed by prephenate dehydrogenase: NQ499_08490.
(3) 3-(4-Hydroxyphenyl)pyruvate <=> L-Tyrosine. L-Tyrosine + 2-Oxoglutarate <=> 3-(4-Hydroxyphenyl)pyruvate + L-Glutamate (R00734, EC 2.6.1.9). Catalysed by histidinol-phosphate aminotransferase: hisC (NQ499_02645).

Further reactions
  Prephenate => Phenylpyruvate. Prephenate <=> Phenylpyruvate + H2O + CO2 (R01373, EC 4.2.1.51). Catalysed by chorismate mutase / prephenate dehydratase: NQ499_09995.
  Phenylpyruvate <=> L-Phenylalanine. L-Phenylalanine + 2-Oxoglutarate <=> Phenylpyruvate + L-Glutamate (R00694, EC 2.6.1.9). Catalysed by histidinol-phosphate aminotransferase: hisC.
  L-Arogenate => L-Phenylalanine. L-Arogenate <=> L-Phenylalanine + H2O + CO2 (R00691, EC 4.2.1.51). Catalysed by chorismate mutase / prephenate dehydratase: NQ499_09995.

The pathway described above: Phenylalanine, tyrosine and tryptophan biosynthesis - Catenibacterium mitsuokai
KEGG pathway cmit00400
Class: Metabolism > Amino acid metabolism
